dhurrin biosynthesis

Organism: Phyllostachys edulis
Source: MosobambooCyc enzyme list, placed on PMN pathways by enzyme name (computationally predicted pathway/genome database)

Reaction steps:
1. L-tyrosine + dioxygen + a reduced [NADPH-hemoprotein reductase] => N-hydroxy-L-tyrosine + H2O + an oxidized [NADPH-hemoprotein reductase] + H+ (EC 1.14.13.41; TYROSINE-N-MONOOXYGENASE-RXN)
   enzyme: tyrosine N-monooxygenase, encoded by PH02Gene24815, PH02Gene29682, PH02Gene17477, PH02Gene16577, PH02Gene47626, PH02Gene48657, PH02Gene12143, PH02Gene12153
2. N-hydroxy-L-tyrosine + dioxygen + a reduced [NADPH-hemoprotein reductase] => N,N-dihydroxy-L-tyrosine + an oxidized [NADPH-hemoprotein reductase] + H2O (EC 1.14.13.41; RXN-7748)
   enzyme: tyrosine N-monooxygenase, encoded by PH02Gene24815, PH02Gene29682, PH02Gene17477, PH02Gene16577, PH02Gene47626, PH02Gene48657, PH02Gene12143, PH02Gene12153
3. H+ + N,N-dihydroxy-L-tyrosine => (E)-4-hydroxyphenylacetaldehyde oxime + CO2 + H2O (EC 1.14.13.41; RXN-7749)
   enzyme: N,N-dihydroxy-L-tyrosine carboxy-lyase, encoded by PH02Gene24815, PH02Gene29682, PH02Gene17477, PH02Gene16577, PH02Gene47626, PH02Gene48657, PH02Gene12143, PH02Gene12153
4. (E)-4-hydroxyphenylacetaldehyde oxime => (Z)-[(4-hydroxyphenyl)acetaldehyde oxime] (RXN-18144)
   no enzyme is linked to this step in the database
5. (Z)-[(4-hydroxyphenyl)acetaldehyde oxime] => 4-hydroxyphenylacetonitrile + H2O (RXN-12240)
   no enzyme is linked to this step in the database
6. 4-hydroxyphenylacetonitrile + dioxygen + a reduced [NADPH-hemoprotein reductase] => (S)-4-hydroxymandelonitrile + H2O + an oxidized [NADPH-hemoprotein reductase] (EC 1.14.13.42; 1.14.13.42-RXN)
   enzyme: hydroxyphenylacetonitrile 2-monooxygenase, encoded by PH02Gene08382, PH02Gene12475, PH02Gene12476, PH02Gene12477, PH02Gene12478, PH02Gene12481, PH02Gene47632, PH02Gene08871, PH02Gene08878, PH02Gene28813, PH02Gene47242, PH02Gene41830, PH02Gene50364, PH02Gene51419
7. UDP-α-D-glucose + (S)-4-hydroxymandelonitrile => H+ + UDP + dhurrin (EC 2.4.1.85; RXN-743)
   enzyme: UDP-glucose:p-hydroxymandelonitrile-O-glucosyltransferase, encoded by PH02Gene49875

Genes (23): PH02Gene24815, PH02Gene29682, PH02Gene17477, PH02Gene16577, PH02Gene47626, PH02Gene48657, PH02Gene12143, PH02Gene12153, PH02Gene08382, PH02Gene12475, PH02Gene12476, PH02Gene12477, PH02Gene12478, PH02Gene12481, PH02Gene47632, PH02Gene08871, PH02Gene08878, PH02Gene28813, PH02Gene47242, PH02Gene41830, PH02Gene50364, PH02Gene51419, PH02Gene49875

Identifier: PWY-861
Pathway class: Cyanogenic Glucoside Biosynthesis
Evidence in the reference record: computational

Summary (from the reference record of this pathway):
Dhurrin is a cyanogenic glucoside produced by seedlings of Sorghum bicolor. It functions as a plant defense compound. [PMID 11312134, 10585420]
